L-alanine degradation via dehydrogenase pathway in Oceanobacillus zhaokaii

Class: Amino-acid degradation. Proteins placed by automatic annotation (unreviewed entries).

Sub-pathway: NH(3) and pyruvate from L-alanine
Step 1 of 1: alanine dehydrogenase (EC 1.4.1.1). Genes: ald (CUC15_04475, A0A345PE30), ald (CUC15_18785, A0A345PLG7)
  L-alanine + NAD(+) + H2O = pyruvate + NH4(+) + NADH + H(+) [RHEA:18405]
